Pathway: Penicillin and cephalosporin biosynthesis - Alkalicoccobacillus gibsonii
KEGG pathway bgi00311
Organism: Alkalicoccobacillus gibsonii (Prokaryotes > Bacteria > Bacilli > Alkalicoccobacillus)
The steps and any description are KEGG's general ones. This genome's genes are matched to them by orthology.
Class: Metabolism > Biosynthesis of other secondary metabolites

Reactions:
  Cephalosporin C => Deacetylcephalosporin C. Cephalosporin C + H2O <=> Deacetylcephalosporin C + Acetate (R03062, EC 3.1.1.41). Catalysed by cephalosporin-C deacetylase: BGM20_16645.
  Penicillin => 6-Aminopenicillanate. Penicillin + H2O <=> Carboxylate + 6-Aminopenicillanate (R02170, EC 3.5.1.11). Catalysed by penicillin V amidase: BGM20_14040.
  Penicillin => Penicilloic acid. Penicillin + H2O <=> Penicilloic acid (R06363, EC 3.5.2.6). Catalysed by beta-lactamase class A: BGM20_03980.
